A KEGG organism pathway
Organism: Capricornis sumatraensis (Sumatran serow) (Eukaryotes > Animals > Mammals > Artiodactyla)
Genes are placed on KEGG's reference pathway by orthology. The organism may not use every step.

## Interactions and regulation (reference wiring, genes placed by orthology)
Key: -> activation, -| inhibition, => induced expression, =| repressed expression, --- binding, -+- dissociation, ..> indirect effect, -/- lost interaction, ... state change.
MC2R --- MRAP
POMC -> MC2R
MC2R -> GNAS/138091473 [GNAS]
GNAS/138091473 [GNAS] -> ADCY1 group (ADCY1, ADCY2, ADCY3, ADCY4, ADCY5, ADCY6, ADCY7, ADCY8, ADCY9)
ADCY1 group -> 3',5'-Cyclic AMP
3',5'-Cyclic AMP -> PRKACB/PRKACA
PRKACB/PRKACA -| KCNK2
PRKACB/PRKACA -> NR5A1; NR4A1; SP1; PBX1; CREB1 group (CREB1, ATF2, ATF4, CREB3L4, CREB3L2, CREB3, CREB3L3, CREB3L1, CREB5, ATF6B)
NR5A1 => CYP17A1/138070286 [CYP17A]; STAR; NCEH1
KCNK2 -> CACNA1G/CACNA1H/CACNA1I (indirect effect)
CREB1 group => STAR; CYP17A1/138070286 [CYP17A]; NCEH1
PBX1 => CYP17A1/138070286 [CYP17A]; STAR; NCEH1
SP1 => CYP17A1/138070286 [CYP17A]; STAR; NCEH1
NR4A1 => CYP17A1/138070286 [CYP17A]; STAR; NCEH1
AGT -> AGTR1
AGTR1 -> GNAQ/GNA11
GNAQ/GNA11 -> PLCB2 group (PLCB2, PLCB3, PLCB1, PLCB4)
GNAQ/GNA11 -| KCNK2 (indirect effect)
PLCB2 group -> D-myo-Inositol 1,4,5-trisphosphate
D-myo-Inositol 1,4,5-trisphosphate -> ITPR1/ITPR2/ITPR3
NR0B1 -| NR5A1
Calcium cation -| KCNK2

## Genes
138073908: 3beta-hydroxy-Delta5-steroid dehydrogenase / steroid Delta-isomerase [K00070; EC 1.1.1.145, 5.3.3.1]
CYP11A1 (138095450): cholesterol monooxygenase (side-chain-cleaving) [K00498; EC 1.14.15.6]
138070286: steroid 17alpha-monooxygenase / 17alpha-hydroxyprogesterone deacetylase [K00512; EC 1.14.14.19, 1.14.14.32]
CYP17A1 (138070289): steroid 17alpha-monooxygenase / 17alpha-hydroxyprogesterone deacetylase [K00512; EC 1.14.14.19, 1.14.14.32]
CYP21A2 (138098097): steroid 21-monooxygenase [K00513; EC 1.14.14.16]
AGTR1 (138073919): angiotensin II receptor type 1 [K04166]
MC2R (138097710): melanocortin 2 receptor [K04200]
PRKACB (138071678): protein kinase A [K04345; EC 2.7.11.11]
PRKACA (138085928): protein kinase A [K04345; EC 2.7.11.11]
ATF4 (138078201): cyclic AMP-dependent transcription factor ATF-4 [K04374]
ATF2 (138077037): cyclic AMP-dependent transcription factor ATF-2 [K04450]
NR4A1 (138079138): nuclear receptor subfamily 4 group A member 1 [K04465]
GNAS (138091471): guanine nucleotide-binding protein G(s) subunit alpha [K04632]
138091473: guanine nucleotide-binding protein G(s) subunit alpha [K04632]
GNAQ (138080830): guanine nucleotide-binding protein G(q) subunit alpha [K04634]
GNA11 (138086072): guanine nucleotide-binding protein subunit alpha-11 [K04635]
SP1 (138078356): transcription factor Sp1 [K04684]
CACNA1C (138078794): voltage-dependent calcium channel L type alpha-1C [K04850]
CACNA1D (138087199): voltage-dependent calcium channel L type alpha-1D [K04851]
CACNA1F (138071510): voltage-dependent calcium channel L type alpha-1F [K04853]
CACNA1G (138084001): voltage-dependent calcium channel T type alpha-1G [K04854]
CACNA1H (138075401): voltage-dependent calcium channel T type alpha-1H [K04855]
CACNA1I (138078114): voltage-dependent calcium channel T type alpha-1I [K04856]
CACNA1S (138090121): voltage-dependent calcium channel L type alpha-1S [K04857]
KCNA4 (138092887): potassium voltage-gated channel Shaker-related subfamily A member 4 [K04877]
KCNK2 (138090608): potassium channel subfamily K member 2 [K04913]
KCNK3 (138090262): potassium channel subfamily K member 3 [K04914]
ITPR1 (138086972): inositol 1,4,5-triphosphate receptor type 1 [K04958]
ITPR2 (138077868): inositol 1,4,5-triphosphate receptor type 2 [K04959]
ITPR3 (138069408): inositol 1,4,5-triphosphate receptor type 3 [K04960]
POMC (138087055): proopiomelanocortin [K05228]
PLCB2 (138074402): phosphatidylinositol phospholipase C, beta [K05858; EC 3.1.4.11]
PLCB3 (138082666): phosphatidylinositol phospholipase C, beta [K05858; EC 3.1.4.11]
PLCB1 (138091567): phosphatidylinositol phospholipase C, beta [K05858; EC 3.1.4.11]
PLCB4 (138091774): phosphatidylinositol phospholipase C, beta [K05858; EC 3.1.4.11]
CREB1 (138076473): cyclic AMP-responsive element-binding protein 1 [K05870]
ADCY1 (138080288): adenylate cyclase 1 [K08041; EC 4.6.1.1]
ADCY2 (138094475): adenylate cyclase 2 [K08042; EC 4.6.1.1]
ADCY3 (138072909): adenylate cyclase 3 [K08043; EC 4.6.1.1]
ADCY4 (138072361): adenylate cyclase 4 [K08044; EC 4.6.1.1]
ADCY5 (138086099): adenylate cyclase 5 [K08045; EC 4.6.1.1]
ADCY6 (138079008): adenylate cyclase 6 [K08046; EC 4.6.1.1]
ADCY7 (138096291): adenylate cyclase 7 [K08047; EC 4.6.1.1]
ADCY8 (138088430): adenylate cyclase 8 [K08048; EC 4.6.1.1]
ADCY9 (138076827): adenylate cyclase 9 [K08049; EC 4.6.1.1]
NR5A1 (138082958): steroidogenic factor 1 [K08560]
NR0B1 (138070653): nuclear receptor subfamily 0 group B member 1 [K08562]
CREB5 (138079945): cyclic AMP-responsive element-binding protein 5 [K09047]
CREB3L4 (138074071): cyclic AMP-responsive element-binding protein 3 [K09048]
CREB3L2 (138080153): cyclic AMP-responsive element-binding protein 3 [K09048]
CREB3 (138081377): cyclic AMP-responsive element-binding protein 3 [K09048]
CREB3L3 (138085766): cyclic AMP-responsive element-binding protein 3 [K09048]
CREB3L1 (138092475): cyclic AMP-responsive element-binding protein 3 [K09048]
ATF6B (138069706): cyclic AMP-dependent transcription factor ATF-6 beta [K09049]
PBX1 (138073283): pre-B-cell leukemia transcription factor 1 [K09355]
AGT (138086993): angiotensinogen [K09821]
LDLR (138086502): low-density lipoprotein receptor [K12473]
SCARB1 (138093505): scavenger receptor class B, member 1 [K13885]
NCEH1 (138091871): neutral cholesterol ester hydrolase 1 [K14349; EC 3.1.1.-]
138093941: calcium release-activated calcium channel protein 1 [K16056]
STAR (138079268): steroidogenic acute regulatory protein, mitochondrial [K16931]
PDE8B (138073550): high affinity cAMP-specific and IBMX-insensitive 3',5'-cyclic phosphodiesterase 8 [K18437; EC 3.1.4.53]
PDE8A (138095197): high affinity cAMP-specific and IBMX-insensitive 3',5'-cyclic phosphodiesterase 8 [K18437; EC 3.1.4.53]
MRAP (138075689): melanocortin-2 receptor accessory protein [K22398]

This pathway is Cortisol synthesis and secretion - Capricornis sumatraensis (Sumatran serow).
KEGG pathway csum04927
Class: Organismal Systems > Endocrine system

Cortisol is the main endogenous glucocorticoid, which affects a plethora of physiological functions, e.g., lipid and glucose metabolism, metabolic homeostasis and adaptation to stress. Cortisol production is primarily regulated by corticotropin (ACTH) in zona fasciculata. The stimulatory effect of ACTH on cortisol synthesis depends on cAMP dependent signaling, but also involves membrane depolarization and increased cytosolic Ca2+. Each of cAMP and Ca2+ induces the expression of StAR, stimulating intramitochondrial cholesterol transfer, as well as the steroidogenic enzymes in the pathway from cholesterol to cortisol (e.g., CHE, CYP17A1, CYP11B1).
